# Chromatin organisation > DNA methylation > RNA-directed DNA methylation (RdDM) pathway > substrate(DRM2) adaptor of regulatory SCF ubiquitin ligase (CFK1)

Organism: Marchantia polymorpha
Source: MapMan bin assignment (MapMan store resource 538)

Genes assigned to this bin (2):
- mapoly0107s0031
- mapoly1710s0002

Identifier: 12.5.1.11
Parent bin: Chromatin organisation > DNA methylation > RNA-directed DNA methylation (RdDM) pathway
